A KEGG organism pathway
Organism: Sulfurimonas aquatica (Prokaryotes > Bacteria > Campylobacterota > Sulfurimonas)
Derived from the reference map by orthology, which does not show that the pathway is active here.

## Reaction sequence 1 (genes listed for only part of it)
Step 1: GTP => 2,5-Diamino-6-(5-phospho-D-ribosylamino)pyrimidin-4(3H)-one. GTP + 4 H2O <=> Formate + 2,5-Diamino-6-(5-phospho-D-ribosylamino)pyrimidin-4(3H)-one + 2 Orthophosphate (R00425, EC 3.5.4.25). Catalysed by GTP cyclohydrolase II: ribA (GJV85_11480); 3,4-dihydroxy 2-butanone 4-phosphate synthase / GTP cyclohydrolase II: GJV85_07120.
Step 2: 2,5-Diamino-6-(5-phospho-D-ribosylamino)pyrimidin-4(3H)-one => 5-Amino-6-(5'-phosphoribosylamino)uracil. 2,5-Diamino-6-(5-phospho-D-ribosylamino)pyrimidin-4(3H)-one + H2O <=> 5-Amino-6-(5'-phosphoribosylamino)uracil + Ammonia (R03459, EC 3.5.4.26). Catalysed by diaminohydroxyphosphoribosylaminopyrimidine deaminase / 5-amino-6-(5-phosphoribosylamino)uracil reductase: ribD (GJV85_03955).
Step 3: 5-Amino-6-(5'-phosphoribosylamino)uracil => 5-Amino-6-(5'-phospho-D-ribitylamino)uracil. 5-Amino-6-(5'-phospho-D-ribitylamino)uracil + NADP+ <=> 5-Amino-6-(5'-phosphoribosylamino)uracil + NADPH + H+ (R03458, EC 1.1.1.193). Catalysed by diaminohydroxyphosphoribosylaminopyrimidine deaminase / 5-amino-6-(5-phosphoribosylamino)uracil reductase: ribD.
Step 4: 5-Amino-6-(5'-phospho-D-ribitylamino)uracil => 5-Amino-6-(1-D-ribitylamino)uracil. Reaction R07280. No gene is listed for this step.
Step 5: New starting compound: D-Ribulose 5-phosphate => L-3,4-Dihydroxybutan-2-one 4-phosphate. D-Ribulose 5-phosphate <=> L-3,4-Dihydroxybutan-2-one 4-phosphate + Formate (R07281, EC 4.1.99.12). Catalysed by 3,4-dihydroxy 2-butanone 4-phosphate synthase / GTP cyclohydrolase II: GJV85_07120.
Step 6: 5-Amino-6-(1-D-ribitylamino)uracil + L-3,4-Dihydroxybutan-2-one 4-phosphate => 6,7-Dimethyl-8-(D-ribityl)lumazine. 5-Amino-6-(1-D-ribitylamino)uracil + L-3,4-Dihydroxybutan-2-one 4-phosphate <=> 6,7-Dimethyl-8-(D-ribityl)lumazine + 2 H2O + Orthophosphate (R04457, EC 2.5.1.78). Catalysed by 6,7-dimethyl-8-ribityllumazine synthase: GJV85_11400.
Step 7: 6,7-Dimethyl-8-(D-ribityl)lumazine => Riboflavin. 2 6,7-Dimethyl-8-(D-ribityl)lumazine <=> Riboflavin + 5-Amino-6-(1-D-ribitylamino)uracil (R00066, EC 2.5.1.9). Catalysed by riboflavin synthase: ribE (GJV85_11855).
Step 8: Riboflavin => FMN. ATP + Riboflavin <=> ADP + FMN (R00549, EC 2.7.1.26). Catalysed by riboflavin kinase / FMN adenylyltransferase: GJV85_08195.
Step 9: FMN => FAD. ATP + FMN <=> Diphosphate + FAD (R00161, EC 2.7.7.2). Catalysed by riboflavin kinase / FMN adenylyltransferase: GJV85_08195.

## Further reactions
Dimethylallyl phosphate + Reduced FMN => Prenylated FMNH2. Dimethylallyl phosphate + Reduced FMN <=> Prenylated FMNH2 + Orthophosphate (R11225, EC 2.5.1.129). Catalysed by flavin prenyltransferase: GJV85_06765.

## Compounds on the reference map, across all species
FAD; GTP; FMN; D-Ribulose 5-phosphate; Dimethylallyl diphosphate; Riboflavin; Ribitol; Reduced riboflavin; 5-Amino-6-(5'-phosphoribosylamino)uracil; 2,5-Diamino-6-(5-phospho-D-ribosylamino)pyrimidin-4(3H)-one; FADH2; Prenol; Lumichrome; Reduced FMN; Dimethylbenzimidazole; 6,7-Dimethyl-8-(D-ribityl)lumazine; 5-Amino-6-(5'-phospho-D-ribitylamino)uracil; 5-Amino-6-(1-D-ribitylamino)uracil; 7-Hydroxy-6-methyl-8-ribityllumazine; L-3,4-Dihydroxybutan-2-one 4-phosphate; 2-Amino-5-formylamino-6-(5-phospho-D-ribosylamino)pyrimidin-4(3H)-one; 2,5-Diamino-6-(5-phospho-D-ribitylamino)pyrimidin-4(3H)-one; Dimethylallyl phosphate; Prenylated FMNH2

The pathway described above: Riboflavin metabolism - Sulfurimonas aquatica
KEGG pathway saqt00740
Class: Metabolism > Metabolism of cofactors and vitamins

## Related pathways
Pentose phosphate pathway; Pentose and glucuronate interconversions; Purine metabolism; Porphyrin metabolism; Terpenoid backbone biosynthesis
